One subsystem of Hypericibacter-adhaerens (paromita98/RECONSTRUCTION-OF-GENOME-SCALE-METABOLIC-MODEL), a genome-scale metabolic model of Hypericibacter adhaerens: 7 reactions and 5 genes.

reaction | equation | compartment | EC | gene rule | PMID
(S)-Lactate:ferricytochrome-c 2-oxidoreductase | 2 Cytochrome c3+ + L-Lactate → 2 H+ + Pyruvate + 2 Cytochrome c2+ | cytosol | 1.1.2.3 | NZ_CP042582_1_314804_315943 | -
pyruvate ferredoxin oxidoreductase | H+ + CO2 + Acetyl-CoA + 2 Reducedferredoxin ⇌ Pyruvate + CoA + 2 Oxidizedferredoxin | cytosol | 1.2.7.1, 1.2.7.2 | - | -
PDH2 | 2 H+ + Pyruvate + CoA + FMN → CO2 + Acetyl-CoA + FMNH2 | cytosol | 1.2.7.1, 1.2.7.2 | - | -
acetyl-CoA:phosphate acetyltransferase | Phosphate + Acetyl-CoA ⇌ CoA + Acetylphosphate | cytosol | 2.3.1.8 | - | -
ATP:acetate phosphotransferase | ATP + Acetate ⇌ ADP + Acetylphosphate | cytosol | 2.7.2.1 | NZ_CP042582_1_1335002_1333824 or NZ_CP042582_1_969513_970649 | -
(R)-Lactate:ferricytochrome-c-553 2-oxidoreductase | D-Lactate + 2 Ferricytochrome c-553 ⇌ Pyruvate + 2 Ferrocytochrome c-553 | cytosol | 1.1.2.5 | NZ_CP042582_1_1348118_1349491 or NZ_CP042582_1_4477648_4476254 | -
2-oxobutanoate:ferredoxin 2-oxidoreductase (CoA-propionylating) | CoA + 2-Oxobutyrate + 2 Oxidizedferredoxin → H+ + CO2 + Propionyl-CoA + 2 Reducedferredoxin | cytosol | 1.2.7.1, 1.2.7.2 | - | -

Genes: NZ_CP042582_1_314804_315943, NZ_CP042582_1_1335002_1333824, NZ_CP042582_1_969513_970649, NZ_CP042582_1_1348118_1349491, NZ_CP042582_1_4477648_4476254

Subsystem: lactate fermentation to acetate, CO2 and hydrogen (Desulfovibrionales)